RNA biosynthesis > RNA polymerase II-dependent transcription > RNA polymerase-II phosphorylation/dephosphorylation > group-II phosphatase
Zoysia japonica ssp. nagirizaki, MapMan bin assignment (PLAZA 5.0)

Identifier: 15.3.2.3
Parent bin: RNA biosynthesis > RNA polymerase II-dependent transcription > RNA polymerase-II phosphorylation/dephosphorylation

Genes assigned to this bin (1):
- Zjn_sc00007.1.g02030.1.sm.mk
